A KEGG organism pathway
Organism: Shewanella polaris (Prokaryotes > Bacteria > other Gammaproteobacteria > Shewanella)
Genes are placed on KEGG's reference pathway by orthology. The organism may not use every step.

[Genes]
  FH971_07085: D-alanine--D-alanine ligase [K01921; EC 6.3.2.4]
  alr (FH971_17355): alanine racemase [K01775; EC 5.1.1.1]
  murF (FH971_00605): UDP-N-acetylmuramoyl-tripeptide--D-alanyl-D-alanine ligase [K01929; EC 6.3.2.10]
  mraY (FH971_00610): phospho-N-acetylmuramoyl-pentapeptide-transferase [K01000; EC 2.7.8.13]
  murG (FH971_00625): undecaprenyldiphospho-muramoylpentapeptide beta-N-acetylglucosaminyltransferase [K02563; EC 2.4.1.227]

This pathway is Vancomycin resistance - Shewanella polaris.
KEGG pathway spol01502
Class: Human Diseases > Drug resistance: antimicrobial

Vancomycin (VCM) is a glycopeptide antibiotic agent that inhibits the synthesis of peptidolgycan in the production of bacterial cell walls. It is active in most Gram-positive bacteria and acts by binding to the D-Ala-D-Ala C-terminus of pentapeptide, thus blocking the addition of subunits to the peptidoglycan backbone. The resistance to VCM was first described among enterococci in the late 1980s in Europe. Subsequently, vancomycin-resistant enteococci (VRE) have been observed in many countries. The genes encoding resistance are carried on plasmids that can tranfer themselves from cell to cell and on tranponsons that can jump from plamids to the chromosome. Up to now, at least six resistance operon types are characterized, namely VanA, VanB, VanC, VanD, VanE and VanG. The VanA and VanB operons are detected on plasmids or in the chromosome, whereas the rest are found in the chromosome. In addition, Streptomyces, which is non-pathogenic, non-glycopeptide-producing actinomycete, also shows high-level resistance to VCM. In Streptomyces, novel genes (vanK and vanJ) are characterized with no counterparts found in the resistance clusters of pathogenic bacteria. The expression of vancomycin resistance pathway is induced by the VanS-VanR two component system, and D-Ala-D-Lac or D-Ala-D-Ser dipsipeptides are formed in place of D-Ala-D-Ala dipeptide. Thus, VCM cannot bind to pentadepsipeptide[D-Lac] or pentadepsipeptide[D-Ser]. The D-Ala-D-Lac variation shows high levels of resistance to VCM, especially in VanA type, wheras the D-Ala-D-Ser variation shows low levels of resistance. The modified pepidoglycan can interact with cross-linking enzymes (PBPs), thus cell wall is successfully formed.
